A KEGG organism pathway
Organism: Dichelobacter nodosus (Prokaryotes > Bacteria > other Gammaproteobacteria > Dichelobacter)
Derived from the reference map by orthology, which does not show that the pathway is active here.

[Reactions]
* L-Aspartate => 4-Phospho-L-aspartate. ATP + L-Aspartate <=> ADP + 4-Phospho-L-aspartate (R00480, EC 2.7.2.4). Catalysed by aspartate kinase: DNO_0285.
* Pyruvate + L-Aspartate 4-semialdehyde => (2S,4S)-4-Hydroxy-2,3,4,5-tetrahydrodipicolinate. L-Aspartate 4-semialdehyde + Pyruvate <=> (2S,4S)-4-Hydroxy-2,3,4,5-tetrahydrodipicolinate + H2O (R10147, EC 4.3.3.7). Catalysed by 4-hydroxy-tetrahydrodipicolinate synthase: dapA (DNO_1114).
* (2S,4S)-4-Hydroxy-2,3,4,5-tetrahydrodipicolinate => 2,3,4,5-Tetrahydrodipicolinate. 2,3,4,5-Tetrahydrodipicolinate + NAD+ + H2O <=> (2S,4S)-4-Hydroxy-2,3,4,5-tetrahydrodipicolinate + NADH + H+ (R04198, EC 1.17.1.8). Catalysed by 4-hydroxy-tetrahydrodipicolinate reductase: dapB (DNO_0561).
* (2S,4S)-4-Hydroxy-2,3,4,5-tetrahydrodipicolinate => 2,3,4,5-Tetrahydrodipicolinate. 2,3,4,5-Tetrahydrodipicolinate + NADP+ + H2O <=> (2S,4S)-4-Hydroxy-2,3,4,5-tetrahydrodipicolinate + NADPH + H+ (R04199, EC 1.17.1.8). Catalysed by 4-hydroxy-tetrahydrodipicolinate reductase: dapB.

[Other genes on the map]
* asd (DNO_1053): aspartate-semialdehyde dehydrogenase [K00133; EC 1.2.1.11]

This pathway is Monobactam biosynthesis - Dichelobacter nodosus.
KEGG pathway dno00261
Class: Metabolism > Biosynthesis of other secondary metabolites
